AGORA2 Parabacteroides distasonis ERR1022330: Sulfur metabolism
Organism: Parabacteroides distasonis ERR1022330
4 reactions and 4 genes.
Reactions are grouped by the subsystem they have in other AGORA2 strains.

reaction | equation | compartment | EC | gene rule | PMID
AMP,sulfite:(FAD) oxidoreductase | AMP + Flavin adenine dinucleotide oxidized + 2 proton + Sulfite ⇌ 5-adenylyl sulfate(2-) + Flavin adenine dinucleotide reduced | cytoplasm | 1.8.99.2 | - | -
Sulfate adenyltransferase | ATP + GTP + Water + sulfate → 5-adenylyl sulfate(2-) + GDP + hydrogenphosphate + Diphosphate | cytoplasm | 2.7.7.4 | ERR1022330.contigs.RAST.CDS.2594 and ERR1022330.contigs.RAST.CDS.2593 | -
sulfite reductase (NADPH2) | 5 proton + 3 Nicotinamide adenine dinucleotide phosphate - reduced + Sulfite → 3 Water + Hydrogen sulfide + 3 Nicotinamide adenine dinucleotide phosphate | cytoplasm | 1.8.1.2 | - | -
Thioredoxin reductase (EC 1.8.1.9) | proton + Nicotinamide adenine dinucleotide phosphate - reduced + Oxidized thioredoxin ⇌ Nicotinamide adenine dinucleotide phosphate + Reduced thioredoxin | cytoplasm | 1.8.1.9 | ERR1022330.contigs.RAST.CDS.3365 or ERR1022330.contigs.RAST.CDS.2990 | -

Genes: ERR1022330.contigs.RAST.CDS.2594, ERR1022330.contigs.RAST.CDS.2593, ERR1022330.contigs.RAST.CDS.3365, ERR1022330.contigs.RAST.CDS.2990